Organism: Malus domestica
Source: MdomesticaCyc enzyme list, placed on PMN pathways by enzyme name (computationally predicted pathway/genome database)

Steps:
1. L-glutamate + H+ => 4-aminobutanoate + CO2 (EC 4.1.1.15)
   enzyme: glutamate decarboxylase A, encoded by MD06G1235500, MD09G1276300, MD09G1277000, MD14G1242700, MD16G1010800

Genes (5): MD06G1235500, MD09G1276300, MD09G1277000, MD14G1242700, MD16G1010800

This is the pathway L-glutamate degradation IX (via 4-aminobutanoate)

Identifier: PWY0-1305
Synonyms: glutamate dependent acid resistance; L-glutamate degradation IX (via 4-aminobutyrate)
Pathway class: Acid Resistance; L-glutamate Degradation
Evidence in the reference record: experimental
